Organism: Phyllostachys edulis
Source: MapMan bin assignment (PLAZA 5.0)

Genes assigned to this bin (2):
- PH02Gene03620
- PH02Gene11023

MapMan bin: Coenzyme metabolism > chlorophyll metabolism > chlorophyll catabolism > PAO-phyllobilin pathway > pheophorbide a oxygenase (PAO)
Identifier: 7.13.2.5.3
Parent bin: Coenzyme metabolism > chlorophyll metabolism > chlorophyll catabolism > PAO-phyllobilin pathway
